5-methoxycarbonylmethyl-2-thiouridine-tRNA biosynthesis in Anas platyrhynchos platyrhynchos

Class: tRNA modification. Proteins placed by automatic annotation (unreviewed entries).

Member: tRNA carboxymethyluridine synthase (EC 2.3.1.311). Genes: ELP3 (U3J3R8)
  uridine(34) in tRNA + acetyl-CoA + S-adenosyl-L-methionine + H2O = 5-(carboxymethyl)uridine(34) in tRNA + 5'-deoxyadenosine + L-methionine + CoA + 2 H(+) [RHEA:61020]
Other members. Genes: CTU2 (U3II08), URM1 (U3ILZ8), ELP2 (U3IMC8), ELP1 (U3J4F3), ENSAPLG00000022382.1 (A0A493SSW2), ENSAPLG00000023044.1 (A0A493TU10)
